Mycobactin biosynthesis in Lentzea tibetensis

Class: Siderophore biosynthesis. Proteins placed by automatic annotation (unreviewed entries).

Other members. Genes: FKR81_17395 (A0A563ETP2)
